# Secondary metabolism > phenolics > flavonoid biosynthesis > flavonol glycosides > flavonol-3-O-glycoside rhamnosyltransferase

Organism: Triticum dicoccoides
Source: MapMan bin assignment (PLAZA 5.0)

Genes assigned to this bin (3):
- LOC119356826 (flavonol 3-O-glucosyltransferase UGT89B1-like)
- TRIDC2BG023780
- TRIDC2BG077760

Identifier: 9.2.2.7.3
Parent bin: Secondary metabolism > phenolics > flavonoid biosynthesis > flavonol glycosides
